Amino acids and related molecules in Pseudoruegeria sabulilitoris GJMS 35
Subsystem of EMBL GEMs Pseudoruegeria sabulilitoris GJMS 35, a genome-scale metabolic model of Pseudoruegeria sabulilitoris GJMS 35. It holds 13 reactions and 10 genes.
The model file names no subsystems; reactions are grouped by the subsystem or pathway that their identifiers have in BiGG, VMH, KEGG or MetaCyc, so a group may be only a fragment of its pathway.

reaction | equation | compartment | EC | gene rule | PMID
Arginase | L-Arginine + H2O -> Urea + L Ornithine | cytosol | 3.5.3.1 | WP_068313742.1 | -
Ornithine carbamoyltransferase | Carbamoyl phosphate + L Ornithine <-> L-Citrulline + H+ + Phosphate | cytosol | 2.1.3.3 | WP_068312481.1 | -
Dihydroxy acid dehydratase  2 3 dihydroxy 3 methylpentanoate | (R)-2,3-Dihydroxy-3-methylpentanoate -> H2O + R 2 Oxo 3 methylpentanoate | cytosol | - | WP_068312394.1 | -
Isoleucine dehydrogenase | H2O + L-Isoleucine + Nicotinamide adenine dinucleotide <-> H+ + Nicotinamide adenine dinucleotide - reduced + Ammonium + R 2 Oxo 3 methylpentanoate | cytosol | 1.4.1.20, 1.4.1.9 | - | -
Imidazoleglycerol phosphate dehydratase | D-erythro-1-(Imidazol-4-yl)glycerol 3-phosphate + H+ -> H2O + 3-(Imidazol-4-yl)-2-oxopropyl phosphate | cytosol | 4.2.1.19 | WP_068309820.1 | -
Histidinol phosphate transaminase | L-Glutamate + 3-(Imidazol-4-yl)-2-oxopropyl phosphate -> 2-Oxoglutarate + H+ + L-Histidinol phosphate | cytosol | 2.6.1.9 | WP_068309821.1 or WP_068313210.1 | -
Phosphoribosyl AMP cyclohydrolase | H+ + H2O + 1-(5-Phosphoribosyl)-AMP -> 1-(5-Phosphoribosyl)-5-[(5-phosphoribosylamino)methylideneamino]imidazole-4-carboxamide | cytosol | 3.5.4.19 | WP_068309471.1 | -
O succinylhomoserine lyase  methanethiol | O-Succinyl-L-homoserine + Methanethiol -> H+ + L-Methionine + Succinate | cytosol | 4.2.99.9 | - | -
L methionine R oxide  H2O2 | Hydrogen peroxide + L-Methionine -> H2O + L methionine R oxide | cytosol | - | WP_068309349.1 | -
L methionine R oxide reductase  trdrd | Reduced thioredoxin + L methionine R oxide -> H2O + L-Methionine + Oxidized thioredoxin | cytosol | - | WP_068309349.1 | -
L methionine S oxide reductase  H2O2 | Hydrogen peroxide + L-Methionine -> H2O + L Methionine S oxide | cytosol | - | WP_068307918.1 | -
L methionine S oxide reductase  trdrd | Reduced thioredoxin + L Methionine S oxide -> H2O + L-Methionine + Oxidized thioredoxin | cytosol | 1.8.4.13, 1.8.4.14 | WP_068307918.1 | -
Tryptophanase  L cysteine | L-Cysteine + H2O -> H+ + Hydrogen sulfide + Ammonium + Pyruvate | cytosol | 4.4.1.1, 4.4.1.28, 4.4.1.8 | WP_068311188.1 | -